Organism: Talaromyces stipitatus ATCC 10500. Proteins placed by automatic annotation (unreviewed entries).

Sub-pathway: phosphatidylethanolamine from CDP-diacylglycerol
Step 1 of 2: CDP-diacylglycerol--serine O-phosphatidyltransferase (EC 2.7.8.8). Genes: TSTA_114860 (B8M9C2)
  a CDP-1,2-diacyl-sn-glycerol + L-serine = a 1,2-diacyl-sn-glycero-3-phospho-L-serine + CMP + H(+) [RHEA:16913]
Step 2 of 2: phosphatidylserine decarboxylase (EC 4.1.1.65). Genes: PSD1 (TSTA_085930, B8M1Y4), PSD2 (TSTA_027030, B8M4W7)
  a 1,2-diacyl-sn-glycero-3-phospho-L-serine + H(+) = a 1,2-diacyl-sn-glycero-3-phosphoethanolamine + CO2 [RHEA:20828]

Not placed at a step:
Other members. Genes: TSTA_070520 (B8LTQ0), TSTA_069070 (B8LYX8)

Pathway: phosphatidylethanolamine biosynthesis (phospholipid metabolism) in Talaromyces stipitatus ATCC 10500.
